Organism: Niastella caeni. Proteins placed by automatic annotation (unreviewed entries).

Sub-pathway: 1-deoxy-D-xylulose 5-phosphate from D-glyceraldehyde 3-phosphate and pyruvate
Step 1 of 1: 1-deoxy-D-xylulose-5-phosphate synthase (EC 2.2.1.7). Genes: dxs (FAM09_20185, A0A4S8HPE3)
  D-glyceraldehyde 3-phosphate + pyruvate + H(+) = 1-deoxy-D-xylulose 5-phosphate + CO2 [RHEA:12605]

Pathway: 1-deoxy-D-xylulose 5-phosphate biosynthesis (metabolic intermediate biosynthesis) in Niastella caeni.
